Thiamine diphosphate biosynthesis in Anoxybacillus suryakundensis

Class: Cofactor biosynthesis. Proteins placed by automatic annotation (unreviewed entries).

Sub-pathway: 4-methyl-5-(2-phosphoethyl)-thiazole from 5-(2-hydroxyethyl)-4-methylthiazole
Step 1 of 1: hydroxyethylthiazole kinase (EC 2.7.1.50). Genes: thiM (Ga0061060_10886, A0A0K6GNH6)
  5-(2-hydroxyethyl)-4-methylthiazole + ATP = 4-methyl-5-(2-phosphooxyethyl)-thiazole + ADP + H(+) [RHEA:24212]

Sub-pathway: thiamine phosphate from 4-amino-2-methyl-5-diphosphomethylpyrimidine and 4-methyl-5-(2-phosphoethyl)-thiazole
Step 1 of 1: thiamine phosphate synthase (EC 2.5.1.3). Genes: thiE (Ga0061060_10887, A0A0K6GNY2)
  2-[(2R,5Z)-2-carboxy-4-methylthiazol-5(2H)-ylidene]ethyl phosphate + 4-amino-2-methyl-5-(diphosphooxymethyl)pyrimidine + 2 H(+) = thiamine phosphate + CO2 + diphosphate [RHEA:47844]
  4-methyl-5-(2-phosphooxyethyl)-thiazole + 4-amino-2-methyl-5-(diphosphooxymethyl)pyrimidine + H(+) = thiamine phosphate + diphosphate [RHEA:22328]
  2-(2-carboxy-4-methylthiazol-5-yl)ethyl phosphate + 4-amino-2-methyl-5-(diphosphooxymethyl)pyrimidine + 2 H(+) = thiamine phosphate + CO2 + diphosphate [RHEA:47848]

Not placed at a step:
Member: glycine oxidase (EC 1.4.3.19). Genes: Ga0061060_10343 (A0A0K6GKZ0)
  glycine + O2 + H2O = glyoxylate + H2O2 + NH4(+) [RHEA:11532]
Member: tRNA uracil 4-sulfurtransferase (EC 2.8.1.4). Genes: thiI (Ga0061060_101149, A0A0K6GJD1)
  [ThiI sulfur-carrier protein]-S-sulfanyl-L-cysteine + a uridine in tRNA + 2 reduced [2Fe-2S]-[ferredoxin] + ATP + H(+) = [ThiI sulfur-carrier protein]-L-cysteine + a 4-thiouridine in tRNA + 2 oxidized [2Fe-2S]-[ferredoxin] + AMP + diphosphate [RHEA:24176]
  [ThiS sulfur-carrier protein]-C-terminal Gly-Gly-AMP + S-sulfanyl-L-cysteinyl-[cysteine desulfurase] + AH2 = [ThiS sulfur-carrier protein]-C-terminal-Gly-aminoethanethioate + L-cysteinyl-[cysteine desulfurase] + A + AMP + 2 H(+) [RHEA:43340]
Member: thiazole synthase (EC 2.8.1.10). Genes: thiG (Ga0061060_10345, A0A0K6GKJ0)
  [ThiS sulfur-carrier protein]-C-terminal-Gly-aminoethanethioate + 2-iminoacetate + 1-deoxy-D-xylulose 5-phosphate = [ThiS sulfur-carrier protein]-C-terminal Gly-Gly + 2-[(2R,5Z)-2-carboxy-4-methylthiazol-5(2H)-ylidene]ethyl phosphate + 2 H2O + H(+) [RHEA:26297]
Member: aminopyrimidine aminohydrolase (EC 3.5.99.2). Genes: Ga0061060_10338 (A0A0K6GKY5)
  4-amino-5-aminomethyl-2-methylpyrimidine + H2O = 4-amino-5-hydroxymethyl-2-methylpyrimidine + NH4(+) [RHEA:31799]
  thiamine + H2O = 5-(2-hydroxyethyl)-4-methylthiazole + 4-amino-5-hydroxymethyl-2-methylpyrimidine + H(+) [RHEA:17509]
